Glycerolipid metabolism - Oligella ureolytica
KEGG pathway oue00561
Organism: Oligella ureolytica (Prokaryotes > Bacteria > Betaproteobacteria > Oligella)
The steps and any description are KEGG's general ones. This genome's genes are matched to them by orthology.
Class: Metabolism > Lipid metabolism

Reactions:
* 1-Acyl-sn-glycerol 3-phosphate => Phosphatidate. Phosphatidate + CoA <=> 1-Acyl-sn-glycerol 3-phosphate + Acyl-CoA (R02241, EC 2.3.1.51). Catalysed by 1-acyl-sn-glycerol-3-phosphate acyltransferase: I6G29_03585, I6G29_05205.
* Acyl phosphate + sn-Glycerol 3-phosphate => 1-Acyl-sn-glycerol 3-phosphate. Acyl phosphate + sn-Glycerol 3-phosphate <=> 1-Acyl-sn-glycerol 3-phosphate + Orthophosphate (R12241, EC 2.3.1.275). Catalysed by acyl phosphate:glycerol-3-phosphate acyltransferase: plsY (I6G29_13170).
* Glycerol <=> Glycerone. Glycerol + NAD+ <=> Glycerone + NADH + H+ (R01034, EC 1.1.1.6). Catalysed by glycerol dehydrogenase: I6G29_10745.
